L-lysine biosynthesis via DAP pathway in Streptomyces davaonensis JCM 4913

Class: Amino-acid biosynthesis. Proteins placed by automatic annotation (unreviewed entries).

Sub-pathway: (S)-tetrahydrodipicolinate from L-aspartate
Step 1 of 4: aspartate kinase (EC 2.7.2.4). Genes: ask (BN159_4176, K4R648)
  L-aspartate + ATP = 4-phospho-L-aspartate + ADP [RHEA:23776]
Step 2 of 4: aspartate-semialdehyde dehydrogenase (EC 1.2.1.11). Genes: asd1 (BN159_4175, K4R768), asd3 (BN159_5639, K4R9I7)
  L-aspartate 4-semialdehyde + phosphate + NADP(+) = 4-phospho-L-aspartate + NADPH + H(+) [RHEA:24284]
Step 3 of 4: 4-hydroxy-tetrahydrodipicolinate synthase (EC 4.3.3.7). Genes: dapA (BN159_0807, K4QST0), dapA1 (BN159_2704, K4R153), dapA2 (BN159_6579, K4RBT2)
  L-aspartate 4-semialdehyde + pyruvate = (2S,4S)-4-hydroxy-2,3,4,5-tetrahydrodipicolinate + H2O + H(+) [RHEA:34171]
Step 4 of 4: 4-hydroxy-tetrahydrodipicolinate reductase (EC 1.17.1.8). Genes: dapB (BN159_2709, K4R159)
  (S)-2,3,4,5-tetrahydrodipicolinate + NADP(+) + H2O = (2S,4S)-4-hydroxy-2,3,4,5-tetrahydrodipicolinate + NADPH + H(+) [RHEA:35331]
  (S)-2,3,4,5-tetrahydrodipicolinate + NAD(+) + H2O = (2S,4S)-4-hydroxy-2,3,4,5-tetrahydrodipicolinate + NADH + H(+) [RHEA:35323]

Sub-pathway: LL-2,6-diaminopimelate from (S)-tetrahydrodipicolinate (succinylase route)
Step 1 of 3: 2,3,4,5-tetrahydropyridine-2,6-dicarboxylate N-succinyltransferase (EC 2.3.1.117). Genes: dapD (BN159_6575, K4RDE1)
  (S)-2,3,4,5-tetrahydrodipicolinate + succinyl-CoA + H2O = (S)-2-succinylamino-6-oxoheptanedioate + CoA [RHEA:17325]

Sub-pathway: DL-2,6-diaminopimelate from LL-2,6-diaminopimelate
Step 1 of 1: diaminopimelate epimerase (EC 5.1.1.7). Genes: dapF (BN159_2655, K4R2Y4)
  (2S,6S)-2,6-diaminopimelate = meso-2,6-diaminopimelate [RHEA:15393]

Sub-pathway: L-lysine from DL-2,6-diaminopimelate
Step 1 of 1: diaminopimelate decarboxylase (EC 4.1.1.20). Genes: lysA1 (BN159_0731, K4QW94), lysA3 (BN159_3059, K4R276)
  meso-2,6-diaminopimelate + H(+) = L-lysine + CO2 [RHEA:15101]
